A KEGG organism pathway
Organism: Chromobacterium violaceum (Prokaryotes > Bacteria > Betaproteobacteria > Chromobacterium)
Projected from a reference pathway through KEGG orthologs, so not all of it need apply to this organism.

Genes:
  CV_0113: probable aspartate/glutamate racemace protein [K01779; EC 5.1.1.13]

The pathway described above: Nonribosomal peptide structures - Chromobacterium violaceum
KEGG pathway cvi01054
Class: Metabolism > Metabolism of terpenoids and polyketides
